Pathway: Phosphatidylinositol signaling system - Hetaerina americana (American ruby spot damselfly)
KEGG pathway hamr04070
Organism: Hetaerina americana (American ruby spot damselfly) (Eukaryotes > Animals > Insects > other Insecta)
Projected from a reference pathway through KEGG orthologs, so not all of it need apply to this organism.
Class: Environmental Information Processing > Signal transduction

Reactions:
  1D-myo-Inositol 3-phosphate => myo-Inositol. 1D-myo-Inositol 3-phosphate + H2O <=> myo-Inositol + Orthophosphate (R01187, EC 3.1.3.25). Catalysed by myo-inositol-1(or 4)-monophosphatase: 139690392.
  myo-Inositol + CDP-diacylglycerol => 1-Phosphatidyl-D-myo-inositol. CDP-diacylglycerol + myo-Inositol <=> CMP + 1-Phosphatidyl-D-myo-inositol (R01802, EC 2.7.8.11). Catalysed by CDP-diacylglycerol--inositol 3-phosphatidyltransferase: Pis (139693461).
  1-Phosphatidyl-D-myo-inositol => 1,2-Diacyl-sn-glycerol + Inositol 1-phosphate. 1-Phosphatidyl-D-myo-inositol + H2O <=> Inositol 1-phosphate + 1,2-Diacyl-sn-glycerol (R03332, EC 3.1.4.11). Catalysed by phosphatidylinositol phospholipase C, gamma-1: sl (139692289); phosphatidylinositol phospholipase C, delta: 139695599; phosphatidylinositol phospholipase C, beta: norpA (139688407), Plc21C (139700023); phosphatidylinositol phospholipase C, epsilon: 139694398.
  Inositol 1-phosphate => myo-Inositol. Inositol 1-phosphate + H2O <=> myo-Inositol + Orthophosphate (R01185, EC 3.1.3.25). Catalysed by myo-inositol-1(or 4)-monophosphatase: 139690392.
  1,2-Diacyl-sn-glycerol => Phosphatidate. ATP + 1,2-Diacyl-sn-glycerol <=> ADP + Phosphatidate (R02240, EC 2.7.1.107). Catalysed by diacylglycerol kinase (ATP): Dgk (139685645), Dgkepsilon (139690903), 139696854, rdgA (139697851), 139700969.
  Phosphatidate => CDP-diacylglycerol. CTP + Phosphatidate <=> Diphosphate + CDP-diacylglycerol (R01799, EC 2.7.7.41). Catalysed by phosphatidate cytidylyltransferase: Cds (139700900).
  1-Phosphatidyl-D-myo-inositol => 1-Phosphatidyl-1D-myo-inositol 4-phosphate. ATP + 1-Phosphatidyl-D-myo-inositol <=> ADP + 1-Phosphatidyl-1D-myo-inositol 4-phosphate (R03361, EC 2.7.1.67). Catalysed by phosphatidylinositol 4-kinase A: Pi4KIIIalpha (139694449); phosphatidylinositol 4-kinase type 2: Pi4KIIalpha (139694347); phosphatidylinositol 4-kinase B: fwd (139696356).
  1-Phosphatidyl-1D-myo-inositol 4-phosphate => 1-Phosphatidyl-D-myo-inositol 4,5-bisphosphate. ATP + 1-Phosphatidyl-1D-myo-inositol 4-phosphate <=> ADP + 1-Phosphatidyl-D-myo-inositol 4,5-bisphosphate (R03469, EC 2.7.1.68). Catalysed by 1-phosphatidylinositol-4-phosphate 5-kinase: 139692712.
  1-Phosphatidyl-D-myo-inositol 4,5-bisphosphate => D-myo-Inositol 1,4,5-trisphosphate + 1,2-Diacyl-sn-glycerol. 1-Phosphatidyl-D-myo-inositol 4,5-bisphosphate + H2O <=> D-myo-Inositol 1,4,5-trisphosphate + 1,2-Diacyl-sn-glycerol (R03435, EC 3.1.4.11). Catalysed by phosphatidylinositol phospholipase C, gamma-1: sl; phosphatidylinositol phospholipase C, delta: 139695599; phosphatidylinositol phospholipase C, beta: norpA, Plc21C; phosphatidylinositol phospholipase C, epsilon: 139694398.
  D-myo-Inositol 1,4,5-trisphosphate => 1D-myo-Inositol 1,4-bisphosphate. D-myo-Inositol 1,4,5-trisphosphate + H2O <=> 1D-myo-Inositol 1,4-bisphosphate + Orthophosphate (R03394, EC 3.1.3.56). Catalysed by inositol polyphosphate 5-phosphatase INPP5A: 5PtaseI (139688224).
  1D-myo-Inositol 1,4-bisphosphate => myo-Inositol 4-phosphate. 1D-myo-Inositol 1,3,4-trisphosphate + H2O <=> D-myo-Inositol 3,4-bisphosphate + Orthophosphate (R03427, EC 3.1.3.57). Catalysed by inositol polyphosphate 1-phosphatase: Ipp (139696685).
  myo-Inositol 4-phosphate => myo-Inositol. myo-Inositol 4-phosphate + H2O <=> myo-Inositol + Orthophosphate (R01186, EC 3.1.3.25). Catalysed by myo-inositol-1(or 4)-monophosphatase: 139690392.
  D-myo-Inositol 1,4,5-trisphosphate => 1D-myo-Inositol 1,3,4,5-tetrakisphosphate. ATP + D-myo-Inositol 1,4,5-trisphosphate <=> ADP + 1D-myo-Inositol 1,3,4,5-tetrakisphosphate (R03433, EC 2.7.1.127). Catalysed by 1D-myo-inositol-triphosphate 3-kinase: IP3K2 (139688180), IP3K1 (139698478).
  1D-myo-Inositol 1,3,4,5-tetrakisphosphate => 1D-myo-Inositol 1,3,4-trisphosphate. 1D-myo-Inositol 1,3,4,5-tetrakisphosphate + H2O <=> 1D-myo-Inositol 1,3,4-trisphosphate + Orthophosphate (R03430, EC 3.1.3.56). Catalysed by inositol polyphosphate 5-phosphatase INPP5A: 5PtaseI.
  1D-myo-Inositol 1,3,4-trisphosphate => D-myo-Inositol 3,4-bisphosphate. 1D-myo-Inositol 1,4-bisphosphate + H2O <=> myo-Inositol 4-phosphate + Orthophosphate (R03393, EC 3.1.3.57). Catalysed by inositol polyphosphate 1-phosphatase: Ipp.
  1D-myo-Inositol 1,3,4-trisphosphate => 1D-myo-Inositol 1,3,4,6-tetrakisphosphate. ATP + 1D-myo-Inositol 1,3,4-trisphosphate <=> ADP + 1D-myo-Inositol 1,3,4,6-tetrakisphosphate (R03429, EC 2.7.1.159). Catalysed by inositol-1,3,4-trisphosphate 5/6-kinase / inositol-tetrakisphosphate 1-kinase: 139688265.
  1D-myo-Inositol 1,3,4,6-tetrakisphosphate => 1D-myo-Inositol 1,3,4,5,6-pentakisphosphate. ATP + 1D-myo-Inositol 1,3,4,6-tetrakisphosphate <=> ADP + 1D-myo-Inositol 1,3,4,5,6-pentakisphosphate (R03478, EC 2.7.1.140). Catalysed by inositol-polyphosphate multikinase: Ipk2 (139686981).
  1D-myo-Inositol 1,3,4,5,6-pentakisphosphate => Phytic acid. Phytic acid + ADP <=> 1D-myo-Inositol 1,3,4,5,6-pentakisphosphate + ATP (R05202, EC 2.7.1.158). Catalysed by inositol-pentakisphosphate 2-kinase: Ipk1 (139689411).
  Phytic acid => 1-Diphosinositol pentakisphosphate. ATP + Phytic acid <=> ADP + 1-Diphosinositol pentakisphosphate (R05799, EC 2.7.4.24). Catalysed by inositol-hexakisphosphate/diphosphoinositol-pentakisphosphate 1-kinase: l(1)G0196 (139692822).
  1-Diphosinositol pentakisphosphate => 1D-myo-Inositol 1,5-bis(diphosphate) 2,3,4,6-tetrakisphosphate. ATP + 1-Diphosinositol pentakisphosphate <=> ADP + 1D-myo-Inositol 1,5-bis(diphosphate) 2,3,4,6-tetrakisphosphate (R10548, EC 2.7.4.21). Catalysed by inositol-hexakisphosphate 5-kinase: 139692450, 139696945.
  Phytic acid => 5-PP-InsP5. ATP + Phytic acid <=> ADP + 5-PP-InsP5 (R09087, EC 2.7.4.21). Catalysed by inositol-hexakisphosphate 5-kinase: 139692450, 139696945.
  5-PP-InsP5 => 1D-myo-Inositol 1,5-bis(diphosphate) 2,3,4,6-tetrakisphosphate. ATP + 5-PP-InsP5 <=> ADP + 1D-myo-Inositol 1,5-bis(diphosphate) 2,3,4,6-tetrakisphosphate (R08964, EC 2.7.4.24). Catalysed by inositol-hexakisphosphate/diphosphoinositol-pentakisphosphate 1-kinase: l(1)G0196.
  1D-myo-Inositol 1,3,4,5-tetrakisphosphate => 1D-myo-Inositol 1,3,4,5,6-pentakisphosphate. ATP + 1D-myo-Inositol 1,3,4,5-tetrakisphosphate <=> ADP + 1D-myo-Inositol 1,3,4,5,6-pentakisphosphate (R10953, EC 2.7.1.151). Catalysed by inositol-polyphosphate multikinase: Ipk2.
  D-myo-Inositol 1,4,5-trisphosphate => 1D-myo-Inositol 1,4,5,6-tetrakisphosphate. ATP + D-myo-Inositol 1,4,5-trisphosphate <=> ADP + 1D-myo-Inositol 1,4,5,6-tetrakisphosphate (R05800, EC 2.7.1.151). Catalysed by inositol-polyphosphate multikinase: Ipk2.
  1D-myo-Inositol 1,4,5,6-tetrakisphosphate => 1D-myo-Inositol 1,3,4,5,6-pentakisphosphate. ATP + 1D-myo-Inositol 1,4,5,6-tetrakisphosphate <=> ADP + 1D-myo-Inositol 1,3,4,5,6-pentakisphosphate (R05801, EC 2.7.1.151). Catalysed by inositol-polyphosphate multikinase: Ipk2.
  1-Phosphatidyl-D-myo-inositol 4,5-bisphosphate => 1-Phosphatidyl-1D-myo-inositol 4-phosphate. 1-Phosphatidyl-D-myo-inositol 4,5-bisphosphate + H2O <=> 1-Phosphatidyl-1D-myo-inositol 4-phosphate + Orthophosphate (R04404, EC 3.1.3.36). Catalysed by inositol polyphosphate 5-phosphatase INPP5B/F: Ocrl (139700951); inositol polyphosphate 5-phosphatase INPP5E: INPP5E (139689999); synaptojanin: Synj (139685634).
  1-Phosphatidyl-1D-myo-inositol 4-phosphate => 1-Phosphatidyl-1D-myo-inositol 3,4-bisphosphate. ATP + 1-Phosphatidyl-1D-myo-inositol 4-phosphate <=> ADP + 1-Phosphatidyl-1D-myo-inositol 3,4-bisphosphate (R05795, EC 2.7.1.154). Catalysed by phosphatidylinositol-4-phosphate 3-kinase: Pi3K68D (139697847); phosphoinositide-3-kinase regulatory subunit alpha/beta/delta: 139685694, 139689837.
  1-Phosphatidyl-1D-myo-inositol 3-phosphate => 1-Phosphatidyl-D-myo-inositol. 1-Phosphatidyl-1D-myo-inositol 3-phosphate + H2O <=> 1-Phosphatidyl-D-myo-inositol + Orthophosphate (R03363, EC 3.1.3.67). Catalysed by phosphatidylinositol-3,4,5-trisphosphate 3-phosphatase and dual-specificity protein phosphatase PTEN: 139687509, 139689388.
  1-Phosphatidyl-D-myo-inositol => 1-Phosphatidyl-1D-myo-inositol 3-phosphate. ATP + 1-Phosphatidyl-D-myo-inositol <=> ADP + 1-Phosphatidyl-1D-myo-inositol 3-phosphate (R03362, EC 2.7.1.137, 2.7.1.154). Catalysed by phosphatidylinositol 3-kinase: Pi3K59F (139695147); phosphatidylinositol-4-phosphate 3-kinase: Pi3K68D; phosphoinositide-3-kinase regulatory subunit alpha/beta/delta: 139685694, 139689837.
  1-Phosphatidyl-1D-myo-inositol 3-phosphate => 1-Phosphatidyl-1D-myo-inositol 3,5-bisphosphate. ATP + 1-Phosphatidyl-1D-myo-inositol 3-phosphate <=> ADP + 1-Phosphatidyl-1D-myo-inositol 3,5-bisphosphate (R05802, EC 2.7.1.150). Catalysed by 1-phosphatidylinositol-3-phosphate 5-kinase: fab1 (139693517).
  1-Phosphatidyl-1D-myo-inositol 3,5-bisphosphate => 1-Phosphatidyl-1D-myo-inositol 5-phosphate. 1-Phosphatidyl-1D-myo-inositol 3,5-bisphosphate + H2O <=> 1-Phosphatidyl-1D-myo-inositol 5-phosphate + Orthophosphate (R10928, EC 3.1.3.95). Catalysed by myotubularin-related protein 1/2: mtm (139692865); myotubularin-related protein 3/4: 139694435; myotubularin-related protein 6/7/8: Mtmr6 (139688524); myotubularin-related protein 14: EDTP (139694648).
  1-Phosphatidyl-1D-myo-inositol 5-phosphate => 1-Phosphatidyl-D-myo-inositol 4,5-bisphosphate. ATP + 1-Phosphatidyl-1D-myo-inositol 5-phosphate <=> ADP + 1-Phosphatidyl-D-myo-inositol 4,5-bisphosphate (R05803, EC 2.7.1.149). Catalysed by 1-phosphatidylinositol-5-phosphate 4-kinase: PIP4K (139700057).
  1-Phosphatidyl-D-myo-inositol 4,5-bisphosphate => Phosphatidylinositol-3,4,5-trisphosphate. ATP + 1-Phosphatidyl-D-myo-inositol 4,5-bisphosphate <=> ADP + Phosphatidylinositol-3,4,5-trisphosphate (R04545, EC 2.7.1.153). Catalysed by phosphatidylinositol-4,5-bisphosphate 3-kinase catalytic subunit alpha/beta/delta: Pi3K92E (139691792); phosphoinositide-3-kinase regulatory subunit alpha/beta/delta: 139685694, 139689837.
  Phosphatidylinositol-3,4,5-trisphosphate => 1-Phosphatidyl-D-myo-inositol 4,5-bisphosphate. Phosphatidylinositol-3,4,5-trisphosphate + H2O <=> 1-Phosphatidyl-D-myo-inositol 4,5-bisphosphate + Orthophosphate (R04513, EC 3.1.3.67). Catalysed by phosphatidylinositol-3,4,5-trisphosphate 3-phosphatase and dual-specificity protein phosphatase PTEN: 139687509, 139689388.
  1-Phosphatidyl-D-myo-inositol 4,5-bisphosphate => 1-Phosphatidyl-1D-myo-inositol 5-phosphate. 1-Phosphatidyl-D-myo-inositol 4,5-bisphosphate + H2O <=> 1-Phosphatidyl-1D-myo-inositol 5-phosphate + Orthophosphate (R08981, EC 3.1.3.78). Catalysed by phosphatidylinositol-4,5-bisphosphate 4-phosphatase: 139699827.
  Phosphatidylinositol-3,4,5-trisphosphate => 1-Phosphatidyl-1D-myo-inositol 3,4-bisphosphate. Phosphatidylinositol-3,4,5-trisphosphate + H2O <=> 1-Phosphatidyl-1D-myo-inositol 3,4-bisphosphate + Orthophosphate (R09827, EC 3.1.3.36). Catalysed by inositol polyphosphate 5-phosphatase INPP5B/F: Ocrl; inositol polyphosphate 5-phosphatase INPP5E: INPP5E; synaptojanin: Synj.
  1-Phosphatidyl-1D-myo-inositol 4-phosphate => 1,2-Diacyl-sn-glycerol + 1D-myo-Inositol 1,4-bisphosphate. 1-Phosphatidyl-1D-myo-inositol 4-phosphate + H2O <=> 1D-myo-Inositol 1,4-bisphosphate + 1,2-Diacyl-sn-glycerol (R10952, EC 3.1.4.11). Catalysed by phosphatidylinositol phospholipase C, gamma-1: sl; phosphatidylinositol phospholipase C, delta: 139695599; phosphatidylinositol phospholipase C, beta: norpA, Plc21C; phosphatidylinositol phospholipase C, epsilon: 139694398.
  1-Phosphatidyl-1D-myo-inositol 4-phosphate => 1-Phosphatidyl-D-myo-inositol. 1-Phosphatidyl-1D-myo-inositol 4-phosphate + H2O <=> 1-Phosphatidyl-D-myo-inositol + Orthophosphate (R11680, EC 3.1.3.-). Catalysed by phosphatidylinositol 4-phosphatase: Sac1 (139694383); phosphatidylinositol 4-phosphatase: sp3 (139688419).
  1-Phosphatidyl-D-myo-inositol => 1-Phosphatidyl-1D-myo-inositol 5-phosphate. ATP + 1-Phosphatidyl-D-myo-inositol <=> ADP + 1-Phosphatidyl-1D-myo-inositol 5-phosphate (R10951, EC 2.7.1.150). Catalysed by 1-phosphatidylinositol-3-phosphate 5-kinase: fab1.

Other genes on the map:
  139696253: putative inositol monophosphatase 3 [K15759; EC 3.1.3.7]
  Itpr (139685713): (RefSeq) inositol 1,4,5-trisphosphate receptor isoform X1 [K04958]
  Pkc53E (139690126): (RefSeq) protein kinase C, brain isozyme [K02677; EC 2.7.11.13]
